Glycerophospholipid metabolism in Thermocrinis ruber

Class: Membrane lipid metabolism. Proteins placed by automatic annotation (unreviewed entries).

Member: glycerol-3-phosphate dehydrogenase [NAD(P)(+)] (EC 1.1.1.94); glycerol-3-phosphate dehydrogenase (NAD(+)) (EC 1.1.1.8). Genes: gpsA (THERU_05235, W0DG02)
  sn-glycerol 3-phosphate + NAD(+) = dihydroxyacetone phosphate + NADH + H(+) [RHEA:11092]
  sn-glycerol 3-phosphate + NADP(+) = dihydroxyacetone phosphate + NADPH + H(+) [RHEA:11096]
